Urea degradation in Ruegeria marina

Class: Nitrogen metabolism. Proteins placed by automatic annotation (unreviewed entries).

Sub-pathway: CO(2) and NH(3) from urea (urease route)
Step 1 of 1: urease (EC 3.5.1.5). Genes: ureC (SAMN04488239_11251, A0A1G6Z1K8), ureA (SAMN04488239_11254, A0A1G6Z1U3), ureB (SAMN04488239_11252, A0A1G6Z1V6)
  urea + 2 H2O + H(+) = hydrogencarbonate + 2 NH4(+) [RHEA:20557]
